CTP biosynthesis via de novo pathway in Methanobrevibacter millerae

Class: Pyrimidine metabolism. Proteins placed by automatic annotation (unreviewed entries).

Sub-pathway: UDP from UMP (UMPK route)
Step 1 of 1: UMP kinase (EC 2.7.4.22). Genes: pyrH (sm9_0597, A0A0U3CIM1), pyrH (SAMN02910315_00951, A0A1G5VX38)
  UMP + ATP = UDP + ADP [RHEA:24400]

Sub-pathway: CTP from UDP
Step 2 of 2: CTP synthase (glutamine hydrolyzing) (EC 6.3.4.2). Genes: pyrG (sm9_0903, A0A0U3CWG7)
  UTP + L-glutamine + ATP + H2O = CTP + L-glutamate + ADP + phosphate + 2 H(+) [RHEA:26426]
  L-glutamine + H2O = L-glutamate + NH4(+) [RHEA:15889]
  UTP + NH4(+) + ATP = CTP + ADP + phosphate + 2 H(+) [RHEA:16597]
Step 2 of 2: CTP synthase (glutamine hydrolyzing) (EC 6.3.4.2). Genes: pyrG (SAMN02910315_00302, A0A1G5V2Z3)
  UTP + L-glutamine + ATP + H2O = CTP + L-glutamate + ADP + phosphate + 2 H(+) [RHEA:26426]
  UTP + NH4(+) + ATP = CTP + ADP + phosphate + 2 H(+) [RHEA:16597]
  L-glutamine + H2O = L-glutamate + NH4(+) [RHEA:15889]
